A KEGG organism pathway
Organism: Pirellula staleyi (Prokaryotes > Bacteria > Planctomycetota > Pirellula)
Genes are placed on KEGG's reference pathway by orthology. The organism may not use every step.

## Genes
* Psta_3335: Exo-alpha-sialidase [K01186; EC 3.2.1.18]
* Psta_4638: Exo-alpha-sialidase [K01186; EC 3.2.1.18]
* Psta_0894: sulfatase [K01134; EC 3.1.6.8]
* Psta_1293: sulfatase [K01134; EC 3.1.6.8]
* Psta_3681: sulfatase [K01134; EC 3.1.6.8]
* Psta_3724: sulfatase [K01134; EC 3.1.6.8]
* Psta_3963: Steryl-sulfatase [K01134; EC 3.1.6.8]
* Psta_1162: sulfatase [K01135; EC 3.1.6.12]
* Psta_0190: sulfatase [K01136; EC 3.1.6.13]
* Psta_1325: sulfatase [K01136; EC 3.1.6.13]
* Psta_4390: sulfatase [K01136; EC 3.1.6.13]
* Psta_1456: sulfatase [K01565; EC 3.10.1.1]
* Psta_4602: sulfatase [K01565; EC 3.10.1.1]
* Psta_3874: N(4)-(beta-N-acetylglucosaminyl)-L-asparaginase [K01444; EC 3.5.1.26]
* Psta_4506: sulfatase

The pathway described above: Lysosome - Pirellula staleyi
KEGG pathway psl04142
Class: Cellular Processes > Transport and catabolism

Lysosomes are membrane-delimited organelles in animal cells serving as the cell's main digestive compartment to which all sorts of macromolecules are delivered for degradation. They contain more than 40 hydrolases in an acidic environment (pH of about 5). After synthesis in the ER, lysosomal enzymes are decorated with mannose-6-phosphate residues, which are recognized by mannose-6-phosphate receptors in the trans-Golgi network. They are packaged into clathrin-coated vesicles and are transported to late endosomes. Substances for digestion are acquired by the lysosomes via a series of processes including endocytosis, phagocytosis, and autophagy.
